Pathway: Phenylalanine, tyrosine and tryptophan biosynthesis - Citrobacter portucalensis
KEGG pathway cpot00400
Organism: Citrobacter portucalensis (Prokaryotes > Bacteria > Enterobacteria > Citrobacter)
Projected from a reference pathway through KEGG orthologs, so not all of it need apply to this organism.
Class: Metabolism > Amino acid metabolism

## Shikimate pathway, phosphoenolpyruvate + erythrose-4P => chorismate (module M00022, complete in this genome)
Step 1: Phosphoenolpyruvate + D-Erythrose 4-phosphate => 2-Dehydro-3-deoxy-D-arabino-heptonate 7-phosphate. Phosphoenolpyruvate + D-Erythrose 4-phosphate + H2O <=> 2-Dehydro-3-deoxy-D-arabino-heptonate 7-phosphate + Orthophosphate (R01826, EC 2.5.1.54). Catalysed by 3-deoxy-7-phosphoheptulonate synthase: aroH (FOB25_01170), aroG (FOB25_03895), aroF (FOB25_17455).
Step 2: 2-Dehydro-3-deoxy-D-arabino-heptonate 7-phosphate => 3-Dehydroquinate. 2-Dehydro-3-deoxy-D-arabino-heptonate 7-phosphate <=> 3-Dehydroquinate + Orthophosphate (R03083, EC 4.2.3.4). Catalysed by 3-dehydroquinate synthase: aroB (FOB25_13095).
Step 3: 3-Dehydroquinate <=> 3-Dehydroshikimate. 3-Dehydroquinate <=> 3-Dehydroshikimate + H2O (R03084, EC 4.2.1.10). Catalysed by 3-dehydroquinate dehydratase I: aroD (FOB25_01115).
Step 4: 3-Dehydroshikimate <=> Shikimate. Shikimate + NADP+ <=> 3-Dehydroshikimate + NADPH + H+ (R02413, EC 1.1.1.25, 1.1.1.282). Catalysed by shikimate dehydrogenase: aroE (FOB25_13565); quinate/shikimate dehydrogenase: ydiB (FOB25_01110).
Step 5: Shikimate => Shikimate 3-phosphate. ATP + Shikimate <=> ADP + Shikimate 3-phosphate (R02412, EC 2.7.1.71). Catalysed by shikimate kinase: aroL (FOB25_05885), aroK (FOB25_13090).
Step 6: Shikimate 3-phosphate <=> 5-O-(1-Carboxyvinyl)-3-phosphoshikimate. Phosphoenolpyruvate + Shikimate 3-phosphate <=> Orthophosphate + 5-O-(1-Carboxyvinyl)-3-phosphoshikimate (R03460, EC 2.5.1.19). Catalysed by 3-phosphoshikimate 1-carboxyvinyltransferase: aroA (FOB25_03205).
Step 7: 5-O-(1-Carboxyvinyl)-3-phosphoshikimate => Chorismate. 5-O-(1-Carboxyvinyl)-3-phosphoshikimate <=> Chorismate + Orthophosphate (R01714, EC 4.2.3.5). Catalysed by chorismate synthase: aroC (FOB25_18645).

## Tryptophan biosynthesis, chorismate => tryptophan (module M00023, complete in this genome)
Step 1: Chorismate => Anthranilate. Chorismate + Ammonia <=> Anthranilate + Pyruvate + H2O (R00985, EC 4.1.3.27). Catalysed by anthranilate synthase component I: FOB25_22410; anthranilate synthase/phosphoribosyltransferase: trpD (FOB25_22405). Alternatively: Chorismate + L-Glutamine <=> Anthranilate + Pyruvate + L-Glutamate (R00986, EC 4.1.3.27). Catalysed by anthranilate synthase component I: FOB25_22410; anthranilate synthase/phosphoribosyltransferase: trpD.
Step 2: Anthranilate <=> N-(5-Phospho-D-ribosyl)anthranilate. N-(5-Phospho-D-ribosyl)anthranilate + Diphosphate <=> Anthranilate + 5-Phospho-alpha-D-ribose 1-diphosphate (R01073, EC 2.4.2.18). Catalysed by anthranilate synthase/phosphoribosyltransferase: trpD.
Step 3: N-(5-Phospho-D-ribosyl)anthranilate <=> 1-(2-Carboxyphenylamino)-1-deoxy-D-ribulose 5-phosphate (R03509, EC 5.3.1.24). Catalysed by indole-3-glycerol phosphate synthase / phosphoribosylanthranilate isomerase: trpCF (FOB25_22400).
Step 4: 1-(2-Carboxyphenylamino)-1-deoxy-D-ribulose 5-phosphate <=> Indoleglycerol phosphate. 1-(2-Carboxyphenylamino)-1-deoxy-D-ribulose 5-phosphate <=> Indoleglycerol phosphate + CO2 + H2O (R03508, EC 4.1.1.48). Catalysed by indole-3-glycerol phosphate synthase / phosphoribosylanthranilate isomerase: trpCF.
Step 5: Indoleglycerol phosphate <=> L-Tryptophan. L-Serine + Indoleglycerol phosphate <=> L-Tryptophan + D-Glyceraldehyde 3-phosphate + H2O (R02722, EC 4.2.1.20). Catalysed by tryptophan synthase alpha chain: trpA (FOB25_22390); tryptophan synthase beta chain: trpB (FOB25_22395).

## Phenylalanine biosynthesis, chorismate => phenylpyruvate => phenylalanine (module M00024, complete in this genome)
Step 1: Chorismate <=> Prephenate (R01715, EC 5.4.99.5). Catalysed by chorismate mutase / prephenate dehydratase: pheA (FOB25_17465); chorismate mutase / prephenate dehydrogenase: tyrA (FOB25_17460).
Step 2: Prephenate => Phenylpyruvate. Prephenate <=> Phenylpyruvate + H2O + CO2 (R01373, EC 4.2.1.51). Catalysed by chorismate mutase / prephenate dehydratase: pheA.
Step 3: Phenylpyruvate <=> L-Phenylalanine. L-Phenylalanine + 2-Oxoglutarate <=> Phenylpyruvate + L-Glutamate (R00694, EC 2.6.1.1, 2.6.1.57, 2.6.1.9). Catalysed by aspartate aminotransferase: FOB25_03105; histidinol-phosphate aminotransferase: hisC (FOB25_20355); aromatic-amino-acid transaminase: FOB25_09585.

## Tyrosine biosynthesis, chorismate => HPP => tyrosine (module M00025, complete in this genome)
Step 1: Chorismate <=> Prephenate. Reaction R01715 (pheA, tyrA), as in step 1 of module M00024.
Step 2: Prephenate <=> 3-(4-Hydroxyphenyl)pyruvate. Prephenate + NAD+ <=> 3-(4-Hydroxyphenyl)pyruvate + CO2 + NADH + H+ (R01728, EC 1.3.1.12). Catalysed by chorismate mutase / prephenate dehydrogenase: tyrA.
Step 3: 3-(4-Hydroxyphenyl)pyruvate <=> L-Tyrosine. L-Tyrosine + 2-Oxoglutarate <=> 3-(4-Hydroxyphenyl)pyruvate + L-Glutamate (R00734, EC 2.6.1.1, 2.6.1.57, 2.6.1.9). Catalysed by aspartate aminotransferase: FOB25_03105; histidinol-phosphate aminotransferase: hisC; aromatic-amino-acid transaminase: FOB25_09585.

## Further reactions
- Prephenate => L-Arogenate. Oxaloacetate + L-Arogenate <=> L-Aspartate + Prephenate (R01731, EC 2.6.1.57). Catalysed by aromatic-amino-acid transaminase: FOB25_09585.
- L-Arogenate => L-Phenylalanine. L-Arogenate <=> L-Phenylalanine + H2O + CO2 (R00691, EC 4.2.1.51). Catalysed by chorismate mutase / prephenate dehydratase: pheA.
- Shikimate <=> 3-Dehydroshikimate. Shikimate + NAD+ <=> 3-Dehydroshikimate + NADH + H+ (R06847, EC 1.1.1.282). Catalysed by quinate/shikimate dehydrogenase: ydiB.
- Indoleglycerol phosphate <=> Indole. Indoleglycerol phosphate <=> Indole + D-Glyceraldehyde 3-phosphate (R02340, EC 4.2.1.20). Catalysed by tryptophan synthase alpha chain: trpA; tryptophan synthase beta chain: trpB.
- Indole => L-Tryptophan. L-Serine + Indole <=> L-Tryptophan + H2O (R00674, EC 4.2.1.20). Catalysed by tryptophan synthase alpha chain: trpA; tryptophan synthase beta chain: trpB.
- Quinate <=> 3-Dehydroquinate. Quinate + NAD+ <=> 3-Dehydroquinate + NADH + H+ (R01872, EC 1.1.1.282). Catalysed by quinate/shikimate dehydrogenase: ydiB.
- Quinate <=> 3-Dehydroquinate. Quinate + NADP+ <=> 3-Dehydroquinate + NADPH + H+ (R06846, EC 1.1.1.282). Catalysed by quinate/shikimate dehydrogenase: ydiB.

## Modules complete in this genome
- Shikimate pathway, phosphoenolpyruvate + erythrose-4P => chorismate (M00022)
- Tryptophan biosynthesis, chorismate => tryptophan (M00023)
- Phenylalanine biosynthesis, chorismate => phenylpyruvate => phenylalanine (M00024)
- Tyrosine biosynthesis, chorismate => HPP => tyrosine (M00025)
